Galactose metabolism in Pseudoflavonifractor capillosus ATCC 29799

Class: Carbohydrate metabolism. Proteins placed by automatic annotation (unreviewed entries).

Member: UDP-glucose--hexose-1-phosphate uridylyltransferase (EC 2.7.7.12). Genes: galT (BACCAP_04691, A6P2G0)
  alpha-D-galactose 1-phosphate + UDP-alpha-D-glucose = alpha-D-glucose 1-phosphate + UDP-alpha-D-galactose [RHEA:13989]
Member: UDP-glucose 4-epimerase (EC 5.1.3.2). Genes: galE (BACCAP_01062, A6NS83), galE (BACCAP_04690, A6P2F9)
  UDP-alpha-D-glucose = UDP-alpha-D-galactose [RHEA:22168]
